Flagellar assembly - Clostridium bornimense
KEGG pathway clt02040
Organism: Clostridium bornimense (Prokaryotes > Bacteria > Clostridia > Clostridium)
The steps and any description are KEGG's general ones. This genome's genes are matched to them by orthology.
Class: Cellular Processes > Cell motility

[Genes]
  CM240_1646: hypothetical protein [K02408]
  CM240_1645: flagellar M-ring protein FliF [K02409]
  fliG (CM240_1644): Flagellar motor switch protein FliG [K02410]
  CM240_1643: hypothetical protein [K02411]
  fliI (CM240_1642): Flagellum-specific ATP synthase [K02412; EC 7.4.2.8]
  CM240_1641: hypothetical protein [K02413]
  CM240_1640: hypothetical protein [K02414]
  CM240_1633: hypothetical protein [K02415]
  CM240_1542: flagellar motor switch protein FliM [K02416]
  CM240_1541: CheC, inhibitor of MCP methylation / FliN fusion protein [K02417]
  CM240_1632: hypothetical protein [K02418]
  fliP (CM240_1631): flagellar biosynthetic protein FliP [K02419]
  CM240_1630: putative membrane protein [K02420]
  flhA (CM240_1628): Flagellar biosynthesis protein FlhA [K02400]
  CM240_1629: flagellar biosynthetic protein FlhB [K13820]
  CM240_1648: hypothetical protein [K02387]
  CM240_1647: flagellar basal-body rod protein FlgC [K02388]
  CM240_1639: flagellar hook capping protein [K02389]
  CM240_1637: fagellar hook-basal body protein [K02390]
  flgG (CM240_1621): flagellar basal body rod protein FlgG [K02391]
  CM240_1620: fagellar hook-basal body protein [K02392]
  CM240_1682: flagellar hook-associated protein FlgK [K02396]
  flgL (CM240_1681): flagellar hook-associated protein 3 [K02397]
  CM240_1650: Flagellin family protein [K02406]
  hag1 (CM240_1672): Flagellin [K02406]
  hag3 (CM240_1673): Flagellin [K02406]
  CM240_1675: hypothetical protein [K02407]
  CM240_1676: hypothetical protein [K02422]
  CM240_1674: hypothetical protein [K02423]
  motA (CM240_1619): hypothetical protein [K02556]
  CM240_1635: chemotaxis protein MotA [K02556]
  CM240_1618: putative chemotaxis protein MotB [K02557]
  CM240_1634: chemotaxis protein MotB [K02557]
  CM240_1684: hypothetical protein [K02398]
  rpoD (CM240_1569): RNA polymerase sigma factor RpoD [K03086]
  CM240_1624: Sigma factor of SigD/WhiG family protein [K02405]
